Pathway: Cationic antimicrobial peptide (CAMP) resistance - Rothia amarae
KEGG pathway rama01503
Organism: Rothia amarae (Prokaryotes > Bacteria > Actinomycetota > Rothia)
Derived from the reference map by orthology, which does not show that the pathway is active here.
Only part of this genome's gene assignments is listed here.
Class: Human Diseases > Drug resistance: antimicrobial

Genes:
- IDM48_00195: peptidylprolyl isomerase [K03767; EC 5.2.1.8]
